Citric Acid Cycle in Psychromonas ossibalaenae ATCC BAA 1528 JAMM 0738
Subsystem of EMBL GEMs Psychromonas ossibalaenae ATCC BAA 1528 JAMM 0738, a genome-scale metabolic model of Psychromonas ossibalaenae ATCC BAA 1528 JAMM 0738. It holds 12 reactions and 19 genes.
The model file names no subsystems; reactions are grouped by the subsystem or pathway that their identifiers have in BiGG, VMH, KEGG or MetaCyc, so a group may be only a fragment of its pathway.

reaction | equation | compartment | EC | gene rule | PMID
FRD2: Fumarate reductase | Fumarate + Menaquinol 8 => Menaquinone 8 + Succinate | cytosol | - | WP_019617113.1 and WP_019617114.1 and WP_019617115.1 and WP_019617116.1 | -
SUCOAS: Succinyl-CoA synthetase (ADP-forming) | ATP + Coenzyme A + Succinate <=> ADP + Phosphate + Succinyl-CoA | cytosol | 6.2.1.5 | WP_019614165.1 and WP_019614166.1 | -
FRD3: Fumarate reductase | 2-Demethylmenaquinol 8 + Fumarate => 2-Demethylmenaquinone 8 + Succinate | cytosol | 1.3.99.1 | WP_019617113.1 and WP_019617114.1 and WP_019617115.1 and WP_019617116.1 | -
FUM: Fumarase | Fumarate + H2O <=> L-Malate | cytosol | 4.2.1.2 | WP_019614482.1 | -
MDH: Malate dehydrogenase | L-Malate + Nicotinamide adenine dinucleotide <=> H+ + Nicotinamide adenine dinucleotide - reduced + Oxaloacetate | cytosol | 1.1.1.37 | WP_019616740.1 | -
CS: Citrate synthase | Acetyl-CoA + H2O + Oxaloacetate => Citrate + Coenzyme A + H+ | cytosol | 2.3.3.3 | WP_019614158.1 or WP_019615683.1 | -
ACONT: Aconitase | Citrate <=> Isocitrate | cytosol | 4.2.1.3 | WP_019614395.1 | -
ACONTb: Aconitase (half-reaction B, Isocitrate hydro-lyase) | Cis-Aconitate + H2O <=> Isocitrate | cytosol | 4.2.1.3 | WP_019614395.1 | -
ICDHyr: Isocitrate dehydrogenase (NADP) | Isocitrate + Nicotinamide adenine dinucleotide phosphate <=> 2-Oxoglutarate + CO2 + Nicotinamide adenine dinucleotide phosphate - reduced | cytosol | 1.1.1.42 | WP_019613051.1 | -
AKGDH: 2-Oxogluterate dehydrogenase | 2-Oxoglutarate + Coenzyme A + Nicotinamide adenine dinucleotide => CO2 + Nicotinamide adenine dinucleotide - reduced + Succinyl-CoA | cytosol | 2.3.1.61 | WP_019614163.1 and WP_019614396.1 and WP_026339249.1 | -
ACONTa: Aconitase (half-reaction A, Citrate hydro-lyase) | Citrate <=> Cis-Aconitate + H2O | cytosol | 4.2.1.3 | WP_019614395.1 | -
SUCD1: Succinate dehydrogenase | Flavin adenine dinucleotide reduced + Fumarate => Flavin adenine dinucleotide oxidized + Succinate | cytosol | 1.3.5.1 | WP_019614159.1 and WP_019614160.1 and WP_019614161.1 and WP_019614162.1 | -

Genes: WP_019614395.1, WP_019614163.1, WP_019614396.1, WP_026339249.1, WP_019614158.1, WP_019615683.1, WP_019617113.1, WP_019617114.1, WP_019617115.1, WP_019617116.1, WP_019614482.1, WP_019613051.1, WP_019616740.1, WP_019614159.1, WP_019614160.1, WP_019614161.1, WP_019614162.1, WP_019614165.1, WP_019614166.1